L-methionine biosynthesis via de novo pathway in Chitinimonas arctica

Class: Amino-acid biosynthesis. Proteins placed by automatic annotation (unreviewed entries).

Sub-pathway: L-homoserine from L-aspartate
Step 1 of 3: aspartate kinase (EC 2.7.2.4). Genes: FNU76_01950 (A0A516SAP9)
  L-aspartate + ATP = 4-phospho-L-aspartate + ADP [RHEA:23776]
Step 2 of 3: aspartate-semialdehyde dehydrogenase (EC 1.2.1.11). Genes: asd (FNU76_01280, A0A516SAB1)
  L-aspartate 4-semialdehyde + phosphate + NADP(+) = 4-phospho-L-aspartate + NADPH + H(+) [RHEA:24284]

Sub-pathway: O-succinyl-L-homoserine from L-homoserine
Step 1 of 1: homoserine O-succinyltransferase (EC 2.3.1.46). Genes: metXS (FNU76_13330, A0A516SGH3)
  L-homoserine + succinyl-CoA = O-succinyl-L-homoserine + CoA [RHEA:22008]

Sub-pathway: L-homocysteine from O-succinyl-L-homoserine
Step 1 of 1. Genes: metZ (FNU76_19700, A0A516SJR2)
  O-succinyl-L-homoserine + hydrogen sulfide = L-homocysteine + succinate [RHEA:27826]

Sub-pathway: L-methionine from L-homocysteine (MetE route)
Step 1 of 1: 5-methyltetrahydropteroyltriglutamate--homocysteine S-methyltransferase (EC 2.1.1.14). Genes: metE (FNU76_12265, A0A516SFY7)
  5-methyltetrahydropteroyltri-L-glutamate + L-homocysteine = tetrahydropteroyltri-L-glutamate + L-methionine [RHEA:21196]

Sub-pathway: L-methionine from L-homocysteine (MetH route)
Step 1 of 1: methionine synthase (EC 2.1.1.13). Genes: metH (FNU76_12590, A0A516SG67)
  (6S)-5-methyl-5,6,7,8-tetrahydrofolate + L-homocysteine = (6S)-5,6,7,8-tetrahydrofolate + L-methionine [RHEA:11172]

Not placed at a step:
Other members. Genes: FNU76_16250 (A0A516SHY3)
